Organism: Magnolia biondii
Source: MapMan bin assignment (PLAZA 5.0)

Genes assigned to this bin (2):
- MBI19_g12142_MAGBIO
- MBI02_g02973_MAGBIO

MapMan bin: Protein modification > lipidation > glycophosphatidylinositol (GPI) anchor addition > GPI pre-assembly > phosphoethanolamine transferase-II (PIG-F)
Identifier: 18.3.4.1.7
Parent bin: Protein modification > lipidation > glycophosphatidylinositol (GPI) anchor addition > GPI pre-assembly
